A KEGG organism pathway
Organism: Pyrodictium delaneyi (Prokaryotes > Archaea > Thermoproteota > Pyrodictium)
The steps and any description are KEGG's general ones. This genome's genes are matched to them by orthology.

[Reaction sequence 1 (genes listed for only part of it)]
1) 3-Phospho-D-glycerate => 3-Phosphonooxypyruvate. 3-Phospho-D-glycerate + NAD+ <=> 3-Phosphonooxypyruvate + NADH + H+ (R01513, EC 1.1.1.95). Catalysed by D-3-phosphoglycerate dehydrogenase / 2-oxoglutarate reductase: Pyrde_1546.
2) 3-Phosphonooxypyruvate => O-Phospho-L-serine. Reaction R04173. No gene is listed for this step.
3) O-Phospho-L-serine => L-Serine. O-Phospho-L-serine + H2O <=> L-Serine + Orthophosphate (R00582, EC 3.1.3.3). Catalysed by phosphoserine phosphatase: Pyrde_0173.

[Further reactions]
* Glycine => L-Serine. 5,10-Methylenetetrahydrofolate + Glycine + H2O <=> Tetrahydrofolate + L-Serine (R00945, EC 2.1.2.1). Catalysed by glycine hydroxymethyltransferase: Pyrde_1073.
* D-Glycerate => 2-Phospho-D-glycerate. D-Glycerate + ATP <=> 2-Phospho-D-glycerate + ADP (R08572, EC 2.7.1.165). Catalysed by glycerate 2-kinase: Pyrde_0332.
* 2-Phospho-D-glycerate <=> Phosphoenolpyruvate. 2-Phospho-D-glycerate <=> Phosphoenolpyruvate + H2O (R00658, EC 4.2.1.11). Catalysed by enolase 1/2/3: Pyrde_1645.
* Phosphoenolpyruvate => Oxaloacetate. Orthophosphate + Oxaloacetate <=> H2O + Phosphoenolpyruvate + CO2 (R00345, EC 4.1.1.31). Catalysed by phosphoenolpyruvate carboxylase: Pyrde_0019.
* Coenzyme M 7-mercaptoheptanoylthreonine-phosphate heterodisulfide => Coenzyme B + Coenzyme M. Coenzyme B + Coenzyme M + 2 Reduced ferredoxin + 2 H+ <=> Coenzyme M 7-mercaptoheptanoylthreonine-phosphate heterodisulfide + 2 Oxidized ferredoxin + 2 Hydrogen (R11943, EC 1.8.98.5). Catalysed by F420-non-reducing hydrogenase large subunit: Pyrde_1299; F420-non-reducing hydrogenase small subunit: Pyrde_1298.
* Acetate <=> Acetyl-CoA. ATP + Acetate + CoA <=> AMP + Diphosphate + Acetyl-CoA (R00235, EC 6.2.1.1). Catalysed by acetyl-CoA synthetase: Pyrde_0366.
* L-Tyrosine => Tyramine. L-Tyrosine <=> Tyramine + CO2 (R00736, EC 4.1.1.25). Catalysed by tyrosine decarboxylase / aspartate 1-decarboxylase: Pyrde_1453.
* Glycerone phosphate <=> D-Fructose 1,6-bisphosphate. D-Fructose 1,6-bisphosphate <=> Glycerone phosphate + D-Glyceraldehyde 3-phosphate (R01068, EC 4.1.2.13). Catalysed by fructose 1,6-bisphosphate aldolase/phosphatase: Pyrde_0050.
* D-Fructose 1,6-bisphosphate => D-Fructose 6-phosphate. D-Fructose 1,6-bisphosphate + H2O <=> D-Fructose 6-phosphate + Orthophosphate (R00762, EC 3.1.3.11). Catalysed by fructose 1,6-bisphosphate aldolase/phosphatase: Pyrde_0050.
* D-Ribulose 5-phosphate + Formaldehyde <=> D-arabino-Hex-3-ulose 6-phosphate (R05338, EC 4.1.2.43). Catalysed by 3-hexulose-6-phosphate synthase / 6-phospho-3-hexuloisomerase: Pyrde_0680.
* D-arabino-Hex-3-ulose 6-phosphate <=> D-Fructose 6-phosphate (R05339, EC 5.3.1.27). Catalysed by 6-phospho-3-hexuloisomerase: Pyrde_1086; 3-hexulose-6-phosphate synthase / 6-phospho-3-hexuloisomerase: Pyrde_0680.
* L-Serine => 5,10-Methylenetetrahydromethanopterin. L-Serine + 5,6,7,8-Tetrahydromethanopterin <=> 5,10-Methylenetetrahydromethanopterin + Glycine + H2O (R09099, EC 2.1.2.1). Catalysed by glycine hydroxymethyltransferase: Pyrde_1073.
* 2-Phospho-D-glycerate <=> 3-Phospho-D-glycerate (R01518, EC 5.4.2.12). Catalysed by 2,3-bisphosphoglycerate-independent phosphoglycerate mutase: Pyrde_1131.
* Formate => CO2. Formate + NAD+ <=> H+ + CO2 + NADH (R00519, EC 1.17.1.9). Catalysed by formate dehydrogenase major subunit: Pyrde_1511; formate dehydrogenase iron-sulfur subunit: Pyrde_1512; formate dehydrogenase subunit gamma: Pyrde_1513.
* Acetyl-CoA => Pyruvate. 2 Reduced ferredoxin + Acetyl-CoA + CO2 + 2 H+ <=> 2 Oxidized ferredoxin + Pyruvate + CoA (R01196, EC 1.2.7.1). Catalysed by pyruvate ferredoxin oxidoreductase alpha subunit: Pyrde_0268, Pyrde_1448; pyruvate ferredoxin oxidoreductase beta subunit: Pyrde_0267, Pyrde_1449; pyruvate ferredoxin oxidoreductase delta subunit: Pyrde_0269, Pyrde_1447; pyruvate ferredoxin oxidoreductase gamma subunit: Pyrde_0270, Pyrde_1446.
* Pyruvate => Phosphoenolpyruvate. ATP + Pyruvate + H2O <=> AMP + Phosphoenolpyruvate + Orthophosphate (R00199, EC 2.7.9.2). Catalysed by pyruvate, water dikinase: Pyrde_1059.

[Compounds on the reference map, across all species]
CO2; Pyruvate; Acetyl-CoA; Acetate; Oxaloacetate; Glycine; Glyoxylate; Formate; L-Serine; Formaldehyde; Phosphoenolpyruvate; L-Tyrosine; D-Fructose 6-phosphate; Tetrahydrofolate; Glycerone phosphate; D-Glyceraldehyde 3-phosphate; Methanol; 5,10-Methylenetetrahydrofolate; (S)-Malate; Hydroxypyruvate; Glycerone; 3-Phospho-D-glycerate; D-Ribulose 5-phosphate; Methylamine; Acetyl phosphate; D-Xylulose 5-phosphate; CO; D-Glycerate; 2-Oxoadipate; D-Fructose 1,6-bisphosphate; Tyramine; Dimethylamine; Trimethylamine; Sulfoacetaldehyde; 2-Phospho-D-glycerate; Methanofuran; Coenzyme F420; Formylmethanofuran; O-Phospho-L-serine; S-Formylglutathione; N-Methyl-L-glutamate; Reduced coenzyme F420; Trimethylamine N-oxide; 5,6,7,8-Tetrahydromethanopterin; 5-Formyl-5,6,7,8-tetrahydromethanopterin; Methane; 3-Phosphonooxypyruvate; Coenzyme M; 2-(Methylthio)ethanesulfonate; 5,10-Methenyltetrahydromethanopterin; L-Malyl-CoA; 5,10-Methylenetetrahydromethanopterin; 5-Methyl-5,6,7,8-tetrahydromethanopterin; Coenzyme B; 5-Amino-6-(1-D-ribitylamino)uracil; Coenzyme M 7-mercaptoheptanoylthreonine-phosphate heterodisulfide; 3-Sulfopyruvate; D-arabino-Hex-3-ulose 6-phosphate; (2R)-O-Phospho-3-sulfolactate; (2R)-3-Sulfolactate; S-(Hydroxymethyl)glutathione; (R)-(Homo)2-citrate; 2-Oxopimelate; 2-Oxosuberate; 7-Oxoheptanoic acid; 7-Mercaptoheptanoic acid; 7-Mercaptoheptanoylthreonine; (-)-threo-Iso(homo)2-citrate; (R)-(Homo)3-citrate; (-)-threo-Iso(homo)3-citrate; 5-Methyl-H4SPT; Tetrahydrosarcinapterin; Coenzyme F420-3; Coenzyme F420-1; Coenzyme F420-0; 7,8-Didemethyl-8-hydroxy-5-deazariboflavin; (2S)-Lactyl-2-diphospho-5'-guanosine; (2S)-2-Phospholactate; cis-(Homo)2-aconitate; cis-(Homo)3-aconitate; gamma-Glutamyltyramine; (5-Formylfuran-3-yl)methyl phosphate; [5-(Aminomethyl)furan-3-yl]methyl phosphate; [5-(Aminomethyl)furan-3-yl]methyl diphosphate; (4-{4-[2-(gamma-L-Glutamylamino)ethyl]phenoxymethyl}furan-2-yl)methanamine; 5-Amino-5-(4-hydroxybenzyl)-6-(D-ribitylimino)-5,6-dihydrouracil; Dehydro coenzyme F420-0; Enolpyruvoyl-2-diphospho-5'-guanosine

This pathway is Methane metabolism - Pyrodictium delaneyi.
KEGG pathway pdl00680
Class: Metabolism > Energy metabolism

Methane is metabolized principally by methanotrophs and methanogens in the global carbon cycle. Methanotrophs consume methane as the only source of carbon, while methanogens produce methane as a metabolic byproduct. Methylotrophs, which are microorganisms that can obtain energy for growth by oxidizing one-carbon compounds, such as methanol and methane, are situated between methanotrophs and methanogens. Methanogens can obtain energy for growth by converting a limited number of substrates to methane under anaerobic conditions. Three types of methanogenic pathways are known: CO2 to methane, methanol to methane, and acetate to methane. Methanogens use 2-mercaptoethanesulfonate (CoM; coenzyme M) as the terminal methyl carrier in methanogenesis and have four enzymes for CoM biosynthesis. Coenzyme B-Coenzyme M heterodisulfide reductase (Hdr), requiring for the final reaction steps of methanogenic pathway, is divided into two types: cytoplasmic HdrABC in most methanogens and membrane-bound HdrED in Methanosarcina species. In methanotrophs and methyltrophs methane is oxidized to form formaldehyde, which is at the diverging point for further oxidation to CO2 for energy source and assimilation for biosynthesis. There are three pathways that convert formaldehyde to C2 or C3 compounds: serine pathway, ribulose monophosphate pathway, and xylulose monophosphate pathway. The first two pathways are found in prokaryotes and the third is found in yeast. As a special case of methylotrophs, various amines can be used as carbon sources in trimethylamine metabolism.

[Related pathways]
* Glycolysis / Gluconeogenesis; Pentose phosphate pathway; Glycine, serine and threonine metabolism; Lysine biosynthesis; Glyoxylate and dicarboxylate metabolism; Other carbon fixation pathways; Riboflavin metabolism; Folate biosynthesis; Nitrogen metabolism; Sulfur metabolism
